# Flavone and flavonol biosynthesis - Cucumis melo (muskmelon)
KEGG pathway cmo00944
Organism: Cucumis melo (muskmelon) (Eukaryotes > Plants > Eudicots > Cucumber family)
Derived from the reference map by orthology, which does not show that the pathway is active here.
Class: Metabolism > Biosynthesis of other secondary metabolites

[Reactions]
  Apigenin => Luteolin. Apigenin + [Reduced NADPH---hemoprotein reductase] + Oxygen <=> Luteolin + [Oxidized NADPH---hemoprotein reductase] + H2O (R06537, EC 1.14.14.82). Catalysed by flavonoid 3'-monooxygenase: 103494036.
  Kaempferol => Quercetin. Kaempferol + [Reduced NADPH---hemoprotein reductase] + Oxygen <=> Quercetin + [Oxidized NADPH---hemoprotein reductase] + H2O (R06538, EC 1.14.14.82). Catalysed by flavonoid 3'-monooxygenase: 103494036.
  Isoquercitrin => Quercetin 3-O-beta-D-glucosyl-(1->2)-beta-D-glucoside. Isoquercitrin + UDP-glucose <=> Quercetin 3-O-beta-D-glucosyl-(1->2)-beta-D-glucoside + UDP (R06812, EC 2.4.1.239). Catalysed by flavonol-3-O-glucoside/galactoside glucosyltransferase: 103495635, 103495633, 103495632, 103503146.
  Kaempferol 3-O-glucoside => Kaempferol 3-O-beta-D-glucosyl-(1->2)-beta-D-glucoside. Kaempferol 3-O-glucoside + UDP-glucose <=> Kaempferol 3-O-beta-D-glucosyl-(1->2)-beta-D-glucoside + UDP (R06804, EC 2.4.1.239). Catalysed by flavonol-3-O-glucoside/galactoside glucosyltransferase: 103495635, 103495633, 103495632, 103503146.
  Kaempferol-3-O-galactoside => Kaempferol 3-O-beta-D-glucosylgalactoside. Kaempferol-3-O-galactoside + UDP-glucose <=> Kaempferol 3-O-beta-D-glucosylgalactoside + UDP (R08128, EC 2.4.1.-). Catalysed by flavonol-3-O-glucoside/galactoside glucosyltransferase: 103495635, 103495633, 103495632, 103503146.
